Organism: Arabidopsis thaliana
Source: MapMan bin assignment (PLAZA 5.0)

Genes assigned to this bin (1):
- CAS1 (cycloartenol synthase 1)

MapMan bin: Secondary metabolism > terpenoids > cycloartenol biosynthesis > cycloartenol synthase
Identifier: 9.1.5.3
Parent bin: Secondary metabolism > terpenoids > cycloartenol biosynthesis
